Organism: Agromyces atrinae. Proteins placed by automatic annotation (unreviewed entries).

Sub-pathway: UDP-alpha-D-glucuronate from UDP-alpha-D-glucose
Step 1 of 1: UDP-glucose 6-dehydrogenase (EC 1.1.1.22). Genes: ESP50_11925 (A0A4Q2MA25)
  UDP-alpha-D-glucose + 2 NAD(+) + H2O = UDP-alpha-D-glucuronate + 2 NADH + 3 H(+) [RHEA:23596]

Pathway: UDP-alpha-D-glucuronate biosynthesis (nucleotide-sugar biosynthesis) in Agromyces atrinae.
